# Glutathione metabolism - Streptomyces cinnabarinus
KEGG pathway scir00480
Organism: Streptomyces cinnabarinus (Prokaryotes > Bacteria > Actinomycetota > Streptomyces)
Derived from the reference map by orthology, which does not show that the pathway is active here.
Class: Metabolism > Metabolism of other amino acids

[Reactions]
* L-Glutamate => gamma-L-Glutamyl-L-cysteine. ATP + L-Glutamate + L-Cysteine <=> ADP + Orthophosphate + gamma-L-Glutamyl-L-cysteine (R00894, EC 6.3.2.2). Catalysed by glutamate---cysteine ligase: egtA (STRCI_007145); glutamate---cysteine ligase / carboxylate-amine ligase: STRCI_000368.
* 5-Oxoproline => L-Glutamate. ATP + 5-Oxoproline + 2 H2O <=> ADP + Orthophosphate + L-Glutamate (R00251, EC 3.5.2.9). Catalysed by 5-oxoprolinase (ATP-hydrolysing): STRCI_001435; 5-oxoprolinase (ATP-hydrolysing) subunit A: STRCI_001455.
* Glutathione => Glutathione disulfide. Hydrogen peroxide + 2 Glutathione <=> Glutathione disulfide + 2 H2O (R00274, EC 1.11.1.9). Catalysed by glutathione peroxidase: STRCI_003605.
* Glutathione => Cys-Gly + L-Glutamate. Glutathione + H2O <=> Cys-Gly + L-Glutamate (R00494, EC 3.4.19.13). Catalysed by gamma-glutamyltranspeptidase / glutathione hydrolase: STRCI_000691, ggt (STRCI_006558), STRCI_006582.
* Cys-Gly => Glycine + L-Cysteine. Cys-Gly + H2O <=> L-Cysteine + Glycine (R00899, EC 3.4.11.1, 3.4.11.2). Catalysed by leucyl aminopeptidase: STRCI_002398; aminopeptidase N: pepN (STRCI_002203), pepN (STRCI_002936), pepN (STRCI_002951).
* Glutathione + L-Amino acid => (5-L-Glutamyl)-L-amino acid + Cys-Gly. Glutathione + L-Amino acid <=> Cys-Gly + (5-L-Glutamyl)-L-amino acid (R01262, EC 2.3.2.2). Catalysed by gamma-glutamyltranspeptidase / glutathione hydrolase: STRCI_000691, ggt, STRCI_006582.
* R-S-Glutathione => R-S-Cysteinylglycine + L-Glutamate. R-S-Glutathione + H2O <=> R-S-Cysteinylglycine + L-Glutamate (R03916, EC 2.3.2.2). Catalysed by gamma-glutamyltranspeptidase / glutathione hydrolase: STRCI_000691, ggt, STRCI_006582.
* R-S-Cysteinylglycine => S-Substituted L-cysteine + Glycine. R-S-Cysteinylglycine + H2O <=> S-Substituted L-cysteine + Glycine (R04951, EC 3.4.11.1, 3.4.11.2). Catalysed by leucyl aminopeptidase: STRCI_002398; aminopeptidase N: pepN.
* NADP+ => NADPH. Isocitrate + NADP+ <=> 2-Oxoglutarate + CO2 + NADPH + H+ (R00267, EC 1.1.1.42). Catalysed by isocitrate dehydrogenase: STRCI_007011.
* NADP+ => NADPH. 6-Phospho-D-gluconate + NADP+ <=> D-Ribulose 5-phosphate + CO2 + NADPH + H+ (R01528, EC 1.1.1.44). Catalysed by 6-phosphogluconate dehydrogenase: gnd (STRCI_004162), gnd (STRCI_006740), gndA (STRCI_007047).
* NADP+ => NADPH. beta-D-Glucose 6-phosphate + NADP+ <=> D-Glucono-1,5-lactone 6-phosphate + NADPH + H+ (R02736, EC 1.1.1.363, 1.1.1.49). Catalysed by glucose-6-phosphate 1-dehydrogenase: zwf (STRCI_002090), STRCI_005259, zwf (STRCI_006743).
* L-Ornithine => Putrescine. L-Ornithine <=> Putrescine + CO2 (R00670, EC 4.1.1.17). Catalysed by ornithine decarboxylase: STRCI_006253.
* Putrescine => Spermidine. S-Adenosylmethioninamine + Putrescine <=> 5'-Methylthioadenosine + Spermidine (R01920, EC 2.5.1.16). Catalysed by spermidine synthase: STRCI_004382.
* Cadaverine => Aminopropylcadaverine. S-Adenosylmethioninamine + Cadaverine <=> 5'-Methylthioadenosine + Aminopropylcadaverine (R08359, EC 2.5.1.16). Catalysed by spermidine synthase: STRCI_004382.
